Oxidative phosphorylation in Tepidimonas alkaliphilus

Class: Energy metabolism. Proteins placed by automatic annotation (unreviewed entries).

Member: cytochrome-c oxidase (EC 7.1.1.9). Genes: ccoN1 (Talka_01761, A0A554W5Y8), ctaD (Talka_01684, A0A554W6R7)
  4 Fe(II)-[cytochrome c] + O2 + 8 H(+)(in) = 4 Fe(III)-[cytochrome c] + 2 H2O + 4 H(+)(out) [RHEA:11436]
Other members. Genes: ccoP (Talka_01764, A0A554W612)
